MapMan bin: Vesicle trafficking > Golgi-ER retrograde trafficking > vesicle tethering > COG tethering complex > component COG7
Species: Physcomitrium patens
Database: MapMan bin assignment (PLAZA 5.0)
Identifier: 22.2.3.1.7
Parent bin: Vesicle trafficking > Golgi-ER retrograde trafficking > vesicle tethering > COG tethering complex

Genes assigned to this bin (1):
- Pp3c7_60
